Pentose phosphate pathway in Crinalium epipsammum PCC 9333

Class: Carbohydrate degradation. Proteins placed by automatic annotation (unreviewed entries).

Sub-pathway: D-ribose 5-phosphate from D-ribulose 5-phosphate (non-oxidative stage)
Step 1 of 1: ribose-5-phosphate isomerase (EC 5.3.1.6). Genes: rpiA (Cri9333_3801, K9W340)
  aldehydo-D-ribose 5-phosphate = D-ribulose 5-phosphate [RHEA:14657]

Sub-pathway: D-glyceraldehyde 3-phosphate and beta-D-fructose 6-phosphate from D-ribose 5-phosphate and D-xylulose 5-phosphate (non-oxidative stage)
Step 2 of 3: transaldolase (EC 2.2.1.2). Genes: tal (Cri9333_3610, K9W3U7)
  D-sedoheptulose 7-phosphate + D-glyceraldehyde 3-phosphate = D-erythrose 4-phosphate + beta-D-fructose 6-phosphate [RHEA:17053]

Sub-pathway: D-ribulose 5-phosphate from D-glucose 6-phosphate (oxidative stage)
Step 1 of 3: glucose-6-phosphate dehydrogenase (NADP(+)) (EC 1.1.1.49); glucose-6-phosphate dehydrogenase [NAD(P)(+)] (EC 1.1.1.363). Genes: zwf (Cri9333_3609, K9W2H8)
  D-glucose 6-phosphate + NADP(+) = 6-phospho-D-glucono-1,5-lactone + NADPH + H(+) [RHEA:15841]
Step 2 of 3: 6-phosphogluconolactonase (EC 3.1.1.31). Genes: pgl (Cri9333_1977, K9VZD1)
  6-phospho-D-glucono-1,5-lactone + H2O = 6-phospho-D-gluconate + H(+) [RHEA:12556]
Step 3 of 3: phosphogluconate dehydrogenase (NADP(+)-dependent, decarboxylating) (EC 1.1.1.44). Genes: Cri9333_2175 (K9VZY7)
  6-phospho-D-gluconate + NADP(+) = D-ribulose 5-phosphate + CO2 + NADPH [RHEA:10116]
